LDL clearance

Organism: Mus musculus
Source: Reactome R-MMU-8964038; GO: low-density lipoprotein particle clearance (GO:0034383)

Inferred computationally, by protein orthology, from the curated human pathway; names of forms and residue numbers follow that pathway's proteins.

Parent pathway: Plasma lipoprotein clearance

References, PMID: 2088165

Steps, following the curated links (steps without a link are placed after those that make their inputs), forming a cycle whose starting point here is arbitrary:

Reaction 1: LDL + LDLR => LDL:LDLR complex
LDLR [plasma membrane] + LDL [extracellular region] → LDL:LDLR complex [plasma membrane]
Where:
  LDL = complex of 670 CHOL, 1500 CHEST, 690 PL, APOB(28-4563), 170 TAGs
  CHOL = cholesterol
  CHEST = cholesteryl ester
  PL = phospholipid
  TAGs = triglyceride
  LDL:LDLR complex = complex of LDL, LDLR
References, PMID: 221835, 2722848
Leads to: step 2

Reaction 2: Internalization of LDL:LDLR complex (LDLRAP1-independent)
LDL:LDLR complex [plasma membrane] → LDL:LDLR complex [clathrin-coated endocytic vesicle membrane]
Activated by: Ldlrap1 [plasma membrane]
References, PMID: 15166224, 221835, 12464675, 12221107, 16179341
Leads to: step 3

Reaction 3: Movement of LDL:LDLR complex to early endosome
LDL:LDLR complex [clathrin-coated endocytic vesicle membrane] → LDL:LDLR complex [endosome membrane]
References, PMID: 221835
Leads to: step 4

Reaction 4: LDLR:LDL complex => LDLR + LDL
LDL:LDLR complex [endosome membrane] → LDLR [endosome membrane] + LDL [endosome lumen]
References, PMID: 221835
Leads to: step 6, step 5

Reaction 5: Recycling of LDLR to plasma membrane
LDLR [endosome membrane] → LDLR [plasma membrane]
References, PMID: 221835
Leads to: step 1
Leads on, in another pathway, to: chylomicron remnant:apoE complex + LDLR => chylomicron remnant:apoE:LDLR complex (in Chylomicron clearance)

Reaction 6: LDL translocates from endosome lumen to lysosome lumen
LDL [endosome lumen] → LDL [lysosomal lumen]
References, PMID: 221835
Leads to: step 7

Reaction 7: LIPA hydrolyses sterol esters to sterols and fatty acids
LDL + H2O → 1500 CHOL + LIPA-degraded LDL + 1500 fatty acid
Location: lysosomal lumen
Enzyme or catalyst: LIPA, sterol ester esterase activity (EC 3.1.1.13)
Where:
  LIPA-degraded LDL = complex of APOB(28-4563), 670 CHOL, 170 TAGs, 690 PL
References, PMID: 8112342, 1718995, 25699256, 8146180, 9705237
Leads to: step 8

Reaction 8: NPC2 binds CHOL
CHOL + NPC2 → NPC2:CHOL
Location: lysosomal lumen
Where:
  NPC2:CHOL = complex of CHOL, NPC2
References, PMID: 25699256, 17018531
Leads to: step 9

Reaction 9: NPC2 transfers CHOL to NPC1
NPC1 [lysosomal membrane] + NPC2:CHOL [lysosomal lumen] → NPC1:CHOL [lysosomal membrane] + NPC2 [lysosomal lumen]
Where:
  NPC1:CHOL = complex of NPC1, CHOL
References, PMID: 25699256, 19563754, 18772377
Leads to: step 8, step 10

Reaction 10: CHOL translocates from lysosome membrane to ER membrane
NPC1:CHOL [lysosomal membrane] → NPC1 [lysosomal membrane] + CHOL [endoplasmic reticulum membrane]
References, PMID: 25699256, 18772377
Leads to: step 11

Reaction 11: SOAT1,2 transfer acyl group to CHOL forming CHEST
CHOL [endoplasmic reticulum membrane] + acyl-CoA [cytosol] → CHEST [endoplasmic reticulum membrane] + CoA-SH [cytosol]
Enzyme or catalyst: SOAT1,2 [endoplasmic reticulum membrane], cholesterol O-acyltransferase activity (EC 2.3.1.26)
Where:
  CoA-SH = coenzyme A(4-)
  SOAT1,2 = any of SOAT1, SOAT2
References, PMID: 10438503, 19141679, 8407899, 11584272, 8049197, 26474739, 9756920

Reaction 12: NCEH1 hydrolyzes cholesterol esters
H2O [cytosol] + CHEST [lipid droplet] → CHOL [transport vesicle membrane] + LCFA(-) [cytosol]
Enzyme or catalyst: NCEH1 [endoplasmic reticulum membrane], sterol ester esterase activity (EC 3.1.1.13)
Where:
  LCFA(-) = long-chain fatty acid anion
References, PMID: 19592704, 24868095, 18782767, 20947831
Leads on, in another pathway, to: ABCA1-mediated transport of intracellular cholesterol to the cell surface (in HDL assembly)

Reaction 13: CES3 hydrolyses CHEST to CHOL and LCFA(-)
H2O [cytosol] + CHEST [lipid droplet] → CHOL [transport vesicle membrane] + LCFA(-) [cytosol]
Enzyme or catalyst: Homologues of CES3 [cytosol], carboxylic ester hydrolase activity (EC 3.1.1.1)
Where:
  Homologues of CES3 = any of Ces3a, Ces3b
References, PMID: 20422440, 22700792
Leads on, in another pathway, to: ABCA1-mediated transport of intracellular cholesterol to the cell surface (in HDL assembly)

Reaction 14: PCSK9 binds LDLR
PCSK9 [extracellular region] + LDLR [plasma membrane] → PCSK9:LDLR [plasma membrane]
Where:
  PCSK9:LDLR = complex of PCSK9, LDLR
References, PMID: 17452316, 25915661
Leads to: step 15

Reaction 15: PCSK9:LDLR bind to Clathrin
Clathrin:AP-2 complex + PCSK9:LDLR → PCSK9:LDLR:Clathrin:AP2
Location: plasma membrane
Where:
  Clathrin:AP-2 complex = complex of AP-2 complex, Clathrin
  AP-2 complex = complex of Adaptor protein complex 2 (AP-2) large adaptins, AP2S1, AP2B1, AP2M1
  Adaptor protein complex 2 (AP-2) large adaptins = any of AP2A1, AP2A2(1-939) (Ap2a2)
  Clathrin = complex of 3 CLTA, 3 CLTC
  PCSK9:LDLR:Clathrin:AP2 = complex of Clathrin:AP-2 complex, PCSK9:LDLR
References, PMID: 22764087
Leads to: step 16

Reaction 16: PCSK9:LDLR:Clathrin-coated vesicle transport from plasma membrane to endolysosome
PCSK9:LDLR:Clathrin:AP2 [plasma membrane] → PCSK9:LDLR:Clathrin:AP2 [endolysosome membrane]
References, PMID: 22764087
Leads to: step 17

Reaction 17: Degradation of PCSK9:LDLR:Clathrin-coated vesicle
PCSK9:LDLR:Clathrin:AP2 [endolysosome membrane] → Clathrin:AP2 complex [clathrin-coated endocytic vesicle membrane]
Where:
  Clathrin:AP2 complex = complex of Clathrin, Adaptor protein 2 complex
  Adaptor protein 2 complex = complex of Adaptor protein complex 2 (AP-2) large adaptins, AP2M1, AP2B1, AP2S1
References, PMID: 22764087

Reaction 18: PCSK9 binds PCSK9 inhibitors
PCSK9 + PCSK9 inhibitors → PCSK9:PCSK9 inhibitors
Location: extracellular region
Where:
  PCSK9 inhibitors = any of Praluent (6744), Repatha (7343)
  PCSK9:PCSK9 inhibitors = complex of PCSK9, PCSK9 inhibitors
References, PMID: 18039658, 12552133, 26293511, 19196236, 26455563, 33866776

Genes (21): 6744, 7343, Ap2a1, Ap2a2, Ap2b1, Ap2m1, Ap2s1, Apob, Ces3a, Ces3b, Clta, Cltc, Ldlr, Ldlrap1, Lipa, Nceh1, Npc1, Npc2, Pcsk9, Soat1, Soat2